Toluene degradation - Glutamicibacter sp. ZJUTW
KEGG pathway glu00623
Organism: Glutamicibacter sp. ZJUTW (Prokaryotes > Bacteria > Actinomycetota > Glutamicibacter)
Genes are placed on KEGG's reference pathway by orthology. The organism may not use every step.
Class: Metabolism > Xenobiotics biodegradation and metabolism

Reactions
- 3-Cresol => 2,3-Dihydroxytoluene. 3-Cresol + Oxygen + NADPH + H+ <=> 2,3-Dihydroxytoluene + NADP+ + H2O (R03566, EC 1.14.13.7). Catalysed by phenol 2-monooxygenase (NADPH): F0M17_05910, F0M17_13870, F0M17_14710, F0M17_15605.
- 4-Cresol => 4-Hydroxybenzaldehyde. 4-Cresol + 4 Oxidized azurin + H2O <=> 4-Hydroxybenzaldehyde + 4 Reduced azurin + 4 H+ (R02675, EC 1.17.9.1). Catalysed by 4-cresol dehydrogenase (hydroxylating) flavoprotein subunit: F0M17_15860.
- 4-Methylcatechol => 3-Methyl-cis,cis-hexadienedioate. 4-Methylcatechol + Oxygen <=> 3-Methyl-cis,cis-hexadienedioate (R05299, EC 1.13.11.1). Catalysed by catechol 1,2-dioxygenase: catA (F0M17_16090).
- 2,4-Dimethylphenol => 4-Hydroxy-3-methylbenzaldehyde. 2,4-Dimethylphenol + 4 Oxidized azurin + H2O <=> 4-Hydroxy-3-methylbenzaldehyde + 4 Reduced azurin + 4 H+ (R11194, EC 1.17.9.1). Catalysed by 4-cresol dehydrogenase (hydroxylating) flavoprotein subunit: F0M17_15860.

Compounds on the reference map, across all species
Succinyl-CoA; 4-Hydroxybenzoate; Benzoate; 3,4-Dihydroxybenzoate; Benzaldehyde; Benzoyl-CoA; Benzyl alcohol; 3-Hydroxybenzoate; 4-Hydroxybenzaldehyde; Toluene; 3-Cresol; 4-Cresol; o-Cresol; 4-Sulfobenzoate; 2,3-Dihydroxytoluene; 3-Hydroxybenzaldehyde; 3-Hydroxybenzyl alcohol; 3-Methyl-cis,cis-hexadienedioate; 3-Methylmuconolactone; 4-Methylmuconolactone; Toluene-cis-dihydrodiol; Toluene-4-sulfonate; 4-Sulfobenzyl alcohol; 4-Sulfobenzaldehyde; 4-Methylcatechol; Benzylsuccinate; Benzylsuccinyl-CoA; E-Phenylitaconyl-CoA; (2S)-[(R)-Hydroxy(phenyl)methyl]succinyl-CoA; (S)-2-Benzoylsuccinyl-CoA; 2,4-Dimethylphenol; 2,4-Dichlorotoluene; 4,6-Dichloro-3-methyl-cis-1,2-dihydroxycyclohexa-3,5-diene; 4,6-Dichloro-3-methylcatechol; 3,5-Dichloro-2-methylmuconate; 2-Chloro-5-methyl-cis-dienelactone; 2-Chloro-5-methylmaleylacetate; 5-Methylmaleylacetate; 2-Methyl-3-oxoadipate; 3,5-Dichloro-2-methylmuconolactone; 3-Chloro-2-methyldienelactone; 3-Chloro-2-methylmaleylacetate; 4-Methyl-3-oxoadipate-enol-lactone; 4-Methyl-3-oxoadipate; 4-Hydroxy-3-methylbenzaldehyde; 4-Hydroxy-3-methylbenzoate; 4-Hydroxyisophthalate

Related pathways
- Benzoate degradation; Xylene degradation
